# Vesicle trafficking > multi-pathway trafficking regulation > target membrane fusion > SNARE membrane fusion complexes > Qb-type SNARE components > VTI-group component

Organism: Beta vulgaris subsp. vulgaris
Source: MapMan bin assignment (MapMan store resource 534)

Genes assigned to this bin (2):
- bv5_114280_idwm
- bv6_153340_ryjy

Identifier: 22.5.3.1.2.1
Parent bin: Vesicle trafficking > multi-pathway trafficking regulation > target membrane fusion > SNARE membrane fusion complexes > Qb-type SNARE components
